MapMan bin: Protein biosynthesis > ribosome biogenesis > rRNA biosynthesis > RNA endonuclease (FCF1)
Species: Chara braunii
Database: MapMan bin assignment (PLAZA 5.0)
Identifier: 17.1.1.7
Parent bin: Protein biosynthesis > ribosome biogenesis > rRNA biosynthesis

Genes assigned to this bin (1):
- CBR_g20329
